L-arginine degradation via AST pathway in Shewanella halifaxensis HAW-EB4

Class: Amino-acid degradation. Proteins placed by automatic annotation (unreviewed entries).

Sub-pathway: L-glutamate and succinate from L-arginine
Step 5 of 5: succinylglutamate desuccinylase (EC 3.5.1.96). Genes: astE (Shal_2235, B0TUR6)
  N-succinyl-L-glutamate + H2O = L-glutamate + succinate [RHEA:15169]
